Glutathione biosynthesis in Brassica rapa subsp. chinensis

Class: Sulfur metabolism. Proteins placed by automatic annotation (unreviewed entries).

Sub-pathway: glutathione from L-cysteine and L-glutamate
Step 1 of 2: glutamate--cysteine ligase (EC 6.3.2.2). Genes: D0V0B1
  L-cysteine + L-glutamate + ATP = gamma-L-glutamyl-L-cysteine + ADP + phosphate + H(+) [RHEA:13285]
Step 2 of 2: glutathione synthase (EC 6.3.2.3). Genes: D0V0B0
  gamma-L-glutamyl-L-cysteine + glycine + ATP = glutathione + ADP + phosphate + H(+) [RHEA:13557]

Not placed at a step:
Other members. Genes: A0A3Q8WIK9
